Phospholipid biosynthesis in Plantibacter sp. PA-3-X8

Genome GCF_003856975.1 (Actinomycetota); 5 of 8 orthologous groups present.

- PlsC, 1-acyl-sn-glycerol-3-phosphate acyltransferase (COG0204; EC 2.3.1.51): EAO79_RS03550 (WP_124767815.1, 257 aa), EAO79_RS10550 (WP_124768948.1, 234 aa), EAO79_RS11755 (WP_124769085.1, 246 aa), EAO79_RS14630 (WP_064297009.1, 227 aa), EAO79_RS15975 (WP_124769579.1, 270 aa)
  a 1-acyl-sn-glycero-3-phosphate + an acyl-CoA = a 1,2-diacyl-sn-glycero-3-phosphate + CoA
- CdsA, CDP-diglyceride synthetase (COG0575; EC 2.7.7.41): EAO79_RS12145 (WP_241160866.1, 348 aa)
  a 1,2-diacyl-sn-glycero-3-phosphate + CTP + H(+) = a CDP-1,2-diacyl-sn-glycerol + diphosphate
- Cls, Phosphatidylserine/phosphatidylglycerophosphate/cardiolipin synthase (COG1502; EC 2.7.8.8): EAO79_RS08750 (WP_124768744.1, 489 aa)
  a CDP-1,2-diacyl-sn-glycerol + L-serine = a 1,2-diacyl-sn-glycero-3-phospho-L-serine + CMP + H(+)
- PgsA, Phosphatidylglycerophosphate synthase (COG0558; EC 2.7.8.5): EAO79_RS00870 (WP_124767425.1, 425 aa), EAO79_RS11275 (WP_079705567.1, 275 aa), EAO79_RS14675 (WP_124769410.1, 232 aa), EAO79_RS15445 (WP_079707088.1, 202 aa)
  a CDP-1,2-diacyl-sn-glycerol + sn-glycerol 3-phosphate = a 1,2-diacyl-sn-glycero-3-phospho-(1'-sn-glycero-3'-phosphate) + CMP + H(+)
- PgpB, Membrane-associated phospholipid phosphatase (COG0671; EC 3.1.3.27): EAO79_RS18765 (WP_228501947.1, 261 aa)
  a 1,2-diacyl-sn-glycero-3-phospho-(1'-sn-glycero-3'-phosphate) + H2O = a 1,2-diacyl-sn-glycero-3-phospho-(1'-sn-glycerol) + phosphate
Not found in this genome: PlsB (COG2937), Psd (COG0688), PgpA (COG1267)
